One subsystem of Corynebacterium-Pseudopelargi (paromita98/RECONSTRUCTION-OF-GENOME-SCALE-METABOLIC-MODEL), a genome-scale metabolic model of Corynebacterium pseudopelargi: 10 reactions and 1 gene.

- H2O + Inositol 1-phosphate => Phosphate + L-Inositol in the cytosol. 1D-myo-Inositol 1-phosphate phosphohydrolase (EC 3.1.3.25), no gene assigned. KEGG R01185; MetaNetX MNXR101570.
- H2O + Inositol 4-phosphate => Phosphate + L-Inositol in the cytosol. 1D-myo-Inositol 4-phosphate phosphohydrolase (EC 3.1.3.25), no gene assigned. KEGG R01186; MetaNetX MNXR101579.
- D-glucose-6-phosphate <=> Inositol 3-phosphate in the cytosol. 1D-myo-inositol-3-phosphate lyase (isomerizing) (EC 5.5.1.4), encoded by NZ_CP033898_1_2079958_2078885. KEGG R07324; MetaNetX MNXR101575.
- H2O + Inositol 3-phosphate => Phosphate + L-Inositol in the cytosol. 1D-myo-Inositol 3-phosphate phosphohydrolase (EC 3.1.3.25), no gene assigned. KEGG R01187; MetaNetX MNXR101574.
- 6-O-phosphonato-alpha-D-glucopyranose <=> Inositol 3-phosphate in the cytosol. 1D-myo-inositol-3-phosphate lyase (isomerizing) (EC 5.5.1.4), encoded by NZ_CP033898_1_2079958_2078885.
- beta-D-Glucose 6-phosphate <=> Inositol 3-phosphate in the cytosol. 1D-myo-inositol-3-phosphate lyase (isomerizing) (EC 5.5.1.4), encoded by NZ_CP033898_1_2079958_2078885.
- H2O + myo-Inositol phosphate => Phosphate + L-Inositol in the cytosol. myo-inositol-phosphate phosphohydrolase (EC 3.1.3.25), no gene assigned. KEGG R07343; MetaNetX MNXR111006.
- H2O + L-myo-Inositol 5-phosphate => Phosphate + H+ + L-Inositol in the cytosol. RXN-10953 (EC 3.1.3.25), no gene assigned.
- H2O + (1R,2R,3R,4R,5R,6S)-2,3,4,5,6-pentahydroxycyclohexyl phosphate => Phosphate + L-Inositol in the cytosol. RXN-10949 (EC 3.1.3.25), no gene assigned.
- H2O + D-glucose-6-phosphate => Phosphate + L-Inositol in the cytosol. myo-Inositol Synthesis (EC 5.5.1.4), encoded by NZ_CP033898_1_2079958_2078885.

Subsystem: myo-inositol biosynthesis